D-Glutamine and D-glutamate metabolism in Muribaculaceae bacterium sp7 (metagenomic species pangenome msp_0608)
Subsystem of Gut microbiome atlas model msp_0608, a genome-scale metabolic model of Muribaculaceae bacterium sp7 (metagenomic species pangenome msp_0608). It holds 3 reactions.
The model file names no subsystems; reactions are grouped by the subsystem or pathway that their identifiers have in BiGG, VMH, KEGG or MetaCyc, so a group may be only a fragment of its pathway.

reaction | equation | compartment | EC | gene rule | PMID
L-Glutamate racemase | L-Glutamate ⇌ D-Glutamate | cytosol | 5.1.1.3 | - | -
UDP-N-acetylmuramoyl-L-alanine:D-glutamate ligase(ADP-forming) | ATP + D-Glutamate + UDP-N-acetylmuramoyl-L-alanine → ADP + Phosphate + H+ + UDP-N-acetylmuramoyl-L-alanyl-D-glutamate | cytosol | 6.3.2.9 | - | -
UDP-N-acetylmuramate:L-alanine ligase (ADP-forming) | ATP + L-Alanine + UDP-MurNAc → ADP + Phosphate + H+ + UDP-N-acetylmuramoyl-L-alanine | cytosol | 6.3.2.8 | - | -